Path2Models BMID000000140799: Aminoacyl-tRNA biosynthesis
Organism: Arabidopsis thaliana
24 reactions and 56 genes.
The model assigns no subsystems; reactions are grouped by the KEGG pathway of their KEGG reaction, so a group may be only a fragment of its pathway. Arrows are two-way because the pipeline did not curate directions.

- (6S)-5,6,7,8-tetrahydrofolate + N-formylmethionyl-tRNA(fMet) <-> 10-formyltetrahydrofolate(2-) + Met-tRNA(Met) in the intracellular. 10-Formyltetrahydrofolate:L-methionyl-tRNA N-formyltransferase (EC 2.1.2.9), encoded by pde194.
- H(+) + diphosphate(3-) + AMP + Met-tRNA(Met) <-> ATP + L-methionine zwitterion + tRNA(Met) in the intracellular. L-Methionine:tRNAMet ligase (AMP-forming) (EC 6.1.1.10), encoded by OVA1 or AT4G13780.
- H(+) + ATP + L-cysteine zwitterion + tRNA(Cys) <-> diphosphate(3-) + AMP + L-cysteinyl-tRNA(Cys) in the intracellular. L-Cysteine:tRNA(Cys) ligase (AMP-forming) (EC 6.1.1.16), encoded by SYCO ARATH or AT3G56300 or AT5G38830.
- ATP + L-glutamate + tRNA(Glu) <-> diphosphate(3-) + AMP + L-glutamyl-tRNA(Glu) in the intracellular. L-glutamate:tRNA(Glu) ligase (AMP-forming) (EC 6.1.1.17, 6.1.1.24), encoded by AT5G26710 or ERS.
- H2O + ATP + L-glutamine zwitterion + L-glutamyl-tRNA(Glu) <-> 2 H(+) + ADP + L-glutamate + Gln-tRNA(Gln) + phosphate in the intracellular. Glu-tRNA(Gln):L-glutamine amido-ligase(ADP-forming) (EC 6.3.5.7), encoded by GATB or AT3G25660.
- H(+) + diphosphate(3-) + AMP + Gln-tRNA(Gln) <-> ATP + L-glutamine zwitterion + tRNA(Gln) in the intracellular. L-Glutamine:tRNA(Gln) ligase (AMP-forming) (EC 6.1.1.18), encoded by OVA9 or AT5G19720.
- H2O + ATP + L-glutamine zwitterion + L-aspartyl-tRNA(Asn) <-> 2 H(+) + ADP + L-glutamate + Asn-tRNA(Asn) + phosphate in the intracellular. Asp-tRNA(Asn):L-glutamine amido-ligase (ADP-forming) (EC 6.3.5.6), encoded by GATB or AT3G25660.
- H(+) + diphosphate(3-) + AMP + Asn-tRNA(Asn) <-> L-asparagine zwitterion + ATP + tRNA(Asn) in the intracellular. L-Asparagine:tRNA(Asn) ligase (AMP-forming) (EC 6.1.1.22), encoded by SYNC3 or NS2 or NS1 or SYNC1.
- H(+) + diphosphate(3-) + AMP + L-isoleucyl-tRNA(Ile) <-> L-isoleucine zwitterion + ATP + tRNA(Ile) in the intracellular. L-Isoleucine:tRNA(Ile) ligase (AMP-forming) (EC 6.1.1.5), encoded by AT4G10320 or OVA2.
- H(+) + diphosphate(3-) + AMP + L-histidyl-tRNA(His) <-> L-histidine zwitterion + ATP + tRNA(His) in the intracellular. L-Histidine:tRNA(His) ligase (AMP-forming) (EC 6.1.1.21), encoded by AT3G02760 or HRS1 or AT5G03406.
- H(+) + diphosphate(3-) + AMP + L-phenylalanyl-tRNA(Phe) <-> ATP + tRNA(Phe) + L-phenylalanine in the intracellular. L-Phenylalanine:tRNA(Ala) ligase (AMP-forming) (EC 6.1.1.20), encoded by AT1G72550 or AT3G58140 or AT4G39280.
- 2 H(+) + diphosphate(3-) + AMP + Arg-tRNA(Arg) <-> ATP + L-argininium(1+) + tRNA(Arg) in the intracellular. L-Arginine:tRNA(Arg) ligase (AMP-forming) (EC 6.1.1.19), encoded by AT1G66530 or emb1027.
- H(+) + diphosphate(3-) + AMP + glycyl-tRNA(Gly) <-> glycine + ATP + tRNA(Gly) in the intracellular. glycine:tRNA(Gly) ligase (AMP-forming) (EC 6.1.1.14), encoded by AT1G29870 or AT1G29880 or AT3G44740 or EDD1.
- ATP + L-aspartate(1-) + tRNA(Asp) <-> diphosphate(3-) + AMP + L-aspartyl-tRNA(Asn) in the intracellular. L-Aspartate:tRNA(Asp) ligase (AMP-forming) (EC 6.1.1.12, 6.1.1.23), encoded by AT4G26870 or AT4G31180 or AT4G33760.
- H(+) + diphosphate(3-) + AMP + L-seryl-tRNA(Ser) <-> ATP + L-serine + tRNA(Ser) in the intracellular. L-Serine:tRNA(Ser) ligase (AMP-forming) (EC 6.1.1.11), encoded by SRS or AT5G27470.
- H(+) + ATP + L-serine + tRNA(Sec) <-> diphosphate(3-) + AMP + L-seryl-tRNA(Sec) in the intracellular. L-serine:tRNASec ligase (AMP-forming) (EC 6.1.1.11), encoded by SRS or AT5G27470.
- H(+) + diphosphate(3-) + AMP + L-valyl-tRNA(Val) <-> L-valine zwitterion + ATP + tRNA(Val) in the intracellular. L-Valine:tRNAVal ligase (AMP-forming) (EC 6.1.1.9), encoded by TWN2 or AT1G27160 or EMB2247.
- H(+) + diphosphate(3-) + AMP + Ala-tRNA(Ala) <-> ATP + L-alanine zwitterion + tRNA(Ala) in the intracellular. L-Alanine:tRNA(Ala) ligase (AMP-forming) (EC 6.1.1.7), encoded by ALATS or EMB1030.
- H(+) + ATP + L-lysinium(1+) + MNXM95609 <-> diphosphate(3-) + AMP + L-lysyl-tRNA(Lys) in the intracellular. L-Lysine:tRNALys ligase (AMP-forming) (EC 6.1.1.6), encoded by ATKRS-1 or OVA5.
- H(+) + diphosphate(3-) + AMP + Leu-tRNA(Leu) <-> L-leucine zwitterion + ATP + tRNA(Leu) in the intracellular. L-Leucine:tRNA(Leu) ligase (AMP-forming) (EC 6.1.1.4), encoded by AT1G09620 or EMB2369.
- H(+) + diphosphate(3-) + AMP + L-threonyl-tRNA(Thr) <-> L-threonine zwitterion + ATP + tRNA(Thr) in the intracellular. L-Threonine:tRNA(Thr) ligase (AMP-forming) (EC 6.1.1.3), encoded by AT1G17960 or AT1G18130 or EMB2761 or AT5G26830.
- H(+) + diphosphate(3-) + AMP + L-tryptophyl-tRNA(Trp) <-> ATP + tRNA(Trp) + L-tryptophan zwitterion in the intracellular. L-Tryptophan -tRNA(Trp) ligase (AMP-forming) (EC 6.1.1.2), encoded by OVA4 or AT3G04600.
- H(+) + diphosphate(3-) + AMP + L-tyrosyl-tRNA(Tyr) <-> ATP + L-tyrosine zwitterion + tRNA(Tyr) in the intracellular. L-Tyrosine:tRNA(Tyr) ligase (AMP-forming) (EC 6.1.1.1), encoded by AT1G28350 or AT2G33840 or EMB2768.
- H(+) + diphosphate(3-) + AMP + L-prolyl-tRNA(Pro) <-> L-proline + ATP + tRNA(Pro) in the intracellular. L-proline:tRNA(Pro) ligase (AMP-forming) (EC 6.1.1.15), encoded by AT3G62120 or AT5G10880 or OVA6.

Genes: pde194, AT5G26710, ERS, AT4G10320, OVA2, SYNC3, NS2, NS1, SYNC1, AT3G02760, HRS1, AT5G03406, AT1G72550, AT3G58140, AT4G39280, AT1G66530, emb1027, OVA9, AT5G19720, SYCO ARATH, AT3G56300, AT5G38830, AT1G29870, AT1G29880, AT3G44740, EDD1, AT4G26870, AT4G31180, AT4G33760, SRS, AT5G27470, OVA1, AT4G13780, TWN2, AT1G27160, EMB2247, ALATS, EMB1030, ATKRS-1, OVA5, AT1G09620, EMB2369, AT1G17960, AT1G18130, EMB2761, AT5G26830, OVA4, AT3G04600, AT1G28350, AT2G33840, EMB2768, AT3G62120, AT5G10880, OVA6, GATB, AT3G25660